Organism: Thauera MZ1T, genome GCF_000021765.1 (Betaproteobacteria); 7 of 8 orthologous groups of one pathway present.

- PlsC, 1-acyl-sn-glycerol-3-phosphate acyltransferase (COG0204; EC 2.3.1.51): TMZ1T_RS04265 (WP_012584686.1, 258 aa), TMZ1T_RS16700 (WP_004304274.1, 277 aa)
  a 1-acyl-sn-glycero-3-phosphate + an acyl-CoA = a 1,2-diacyl-sn-glycero-3-phosphate + CoA
- CdsA, CDP-diglyceride synthetase (COG0575; EC 2.7.7.41): TMZ1T_RS10745 (WP_004301420.1, 273 aa)
  a 1,2-diacyl-sn-glycero-3-phosphate + CTP + H(+) = a CDP-1,2-diacyl-sn-glycerol + diphosphate
- Cls, Phosphatidylserine/phosphatidylglycerophosphate/cardiolipin synthase (COG1502; EC 2.7.8.8): TMZ1T_RS09045 (WP_004316714.1, 184 aa), TMZ1T_RS17625 (WP_004314433.1, 384 aa)
  a CDP-1,2-diacyl-sn-glycerol + L-serine = a 1,2-diacyl-sn-glycero-3-phospho-L-serine + CMP + H(+)
- Psd, Phosphatidylserine decarboxylase (COG0688; EC 4.1.1.65): TMZ1T_RS18175 (WP_012586105.1, 296 aa)
  a 1,2-diacyl-sn-glycero-3-phospho-L-serine + H(+) = a 1,2-diacyl-sn-glycero-3-phosphoethanolamine + CO2
- PgsA, Phosphatidylglycerophosphate synthase (COG0558; EC 2.7.8.5): TMZ1T_RS10075 (WP_012585317.1, 190 aa), TMZ1T_RS11660 (WP_261788910.1, 275 aa)
  a CDP-1,2-diacyl-sn-glycerol + sn-glycerol 3-phosphate = a 1,2-diacyl-sn-glycero-3-phospho-(1'-sn-glycero-3'-phosphate) + CMP + H(+)
- PgpA, Phosphatidylglycerophosphatase A (COG1267; EC 3.1.3.27): TMZ1T_RS03470 (WP_004306772.1, 160 aa)
  a 1,2-diacyl-sn-glycero-3-phospho-(1'-sn-glycero-3'-phosphate) + H2O = a 1,2-diacyl-sn-glycero-3-phospho-(1'-sn-glycerol) + phosphate
- PgpB, Membrane-associated phospholipid phosphatase (COG0671; EC 3.1.3.27): TMZ1T_RS18380 (WP_012586142.1, 1261 aa)
  a 1,2-diacyl-sn-glycero-3-phospho-(1'-sn-glycero-3'-phosphate) + H2O = a 1,2-diacyl-sn-glycero-3-phospho-(1'-sn-glycerol) + phosphate
Not found in this genome: PlsB (COG2937)

Pathway or system: Phospholipid biosynthesis.
